AGORA2 Oceanobacillus jeddahense S5: Fatty acid synthesis (part 1 of 2)
Organism: Oceanobacillus jeddahense S5
118 reactions and 45 genes.
Reactions are grouped by the subsystem they have in other AGORA2 strains.

1. 2-methylpropionyl-ACPmalonyl-[acyl-carrier-protein] C-acyltransferase (decarboxylating) (3OAS2M3), EC 2.3.1.41
   2-methylpropionyl-ACP,isobutyryl-ACP + H+ + Malonyl-[acyl-carrier protein] => 4-methyl-3-oxo-pentanoyl-ACP + acyl carrier protein + CO2  (cytoplasm)
   Genes: (BN986_RS10230 or BN986_RS18290) and (BN986_RS10235 or BN986_RS09635)

2. 4-methyl-3-oxo-pentanoyl-ACPNADP+ oxidoreductase (3OAR4M5), EC 1.1.1.100
   4-methyl-3-oxo-pentanoyl-ACP + H+ + NADPH <=> 4-methyl-3-hydroxy-pentanoyl-ACP + NADP+  (cytoplasm)
   Genes: BN986_RS05230 or BN986_RS07825 or BN986_RS14935 or BN986_RS04750 or BN986_RS01350 or BN986_RS25540 or BN986_RS13980 or BN986_RS07805 or BN986_RS11915 or BN986_RS04675 or BN986_RS01540 or BN986_RS14985 or BN986_RS05680 or BN986_RS20745 or BN986_RS04825 or BN986_RS17455 or BN986_RS04270 or BN986_RS18935 or BN986_RS20825 or BN986_RS11460 or BN986_RS18430 or BN986_RS16235 or BN986_RS23720 or BN986_RS21760

3. 3-methylbutanoyl-ACPmalonyl-[acyl-carrier-protein] C-acyltransferase (decarboxylating) (3OAS3M4), EC 2.3.1.41
   3-methylbutanoyl-ACP,isovaleryl-ACP + H+ + Malonyl-[acyl-carrier protein] => 5-methyl-3-oxo-hexanoyl-ACP + acyl carrier protein + CO2  (cytoplasm)
   Genes: (BN986_RS10235 or BN986_RS09635) and (BN986_RS10230 or BN986_RS18290)

4. 5-methyl-3-oxo-hexanoyl-ACPNADP+ oxidoreductase (3OAR5M6), EC 1.1.1.100
   5-methyl-3-oxo-hexanoyl-ACP + H+ + NADPH <=> 5-methyl-3-hydroxy-hexanoyl-ACP + NADP+  (cytoplasm)
   Genes: BN986_RS21760 or BN986_RS16235 or BN986_RS23720 or BN986_RS18430 or BN986_RS11460 or BN986_RS20825 or BN986_RS18935 or BN986_RS04270 or BN986_RS17455 or BN986_RS04825 or BN986_RS20745 or BN986_RS05680 or BN986_RS14985 or BN986_RS04675 or BN986_RS01540 or BN986_RS11915 or BN986_RS07805 or BN986_RS01350 or BN986_RS25540 or BN986_RS13980 or BN986_RS04750 or BN986_RS14935 or BN986_RS07825 or BN986_RS05230

5. 5-methyl-3-hydroxy-hexanoyl-ACP hydro-lyase (3HAD5M6), EC 4.2.1.59
   5-methyl-3-hydroxy-hexanoyl-ACP => 5-methyl-trans-hex-2-enoyl-ACP + H2O  (cytoplasm)

6. 5-methyl-trans-hex-2-enoyl-ACPNAD+ oxidoreductase (A-specific) (EAR5M6x), EC 1.3.1.9
   5-methyl-trans-hex-2-enoyl-ACP + H+ + NADH => 5-methyl-hexanoyl-ACP + NAD+  (cytoplasm)
   Genes: BN986_RS07855

7. 5-methyl-hexanoyl-ACPmalonyl-[acyl-carrier-protein] C-acyltransferase (decarboxylating) (3OAS5M6), EC 2.3.1.41
   5-methyl-hexanoyl-ACP + H+ + Malonyl-[acyl-carrier protein] => 7-methyl-3-oxo-octanoyl-ACP + acyl carrier protein + CO2  (cytoplasm)
   Genes: (BN986_RS10235 or BN986_RS09635) and (BN986_RS10230 or BN986_RS18290)

8. 7-methyl-3-oxo-octanoyl-ACPNADP+ oxidoreductase (3OAR7M8), EC 1.1.1.100
   7-methyl-3-oxo-octanoyl-ACP + H+ + NADPH <=> 7-methyl-3-hydroxy-octanoyl-ACP + NADP+  (cytoplasm)
   Genes: BN986_RS20825 or BN986_RS18935 or BN986_RS11460 or BN986_RS18430 or BN986_RS21760 or BN986_RS16235 or BN986_RS23720 or BN986_RS05230 or BN986_RS07825 or BN986_RS25540 or BN986_RS13980 or BN986_RS01350 or BN986_RS14935 or BN986_RS04750 or BN986_RS04675 or BN986_RS01540 or BN986_RS11915 or BN986_RS07805 or BN986_RS04270 or BN986_RS04825 or BN986_RS17455 or BN986_RS20745 or BN986_RS05680 or BN986_RS14985

9. 7-methyl-3-hydroxy-octanoyl-ACP hydro-lyase (3HAD7M8), EC 4.2.1.59
   7-methyl-3-hydroxy-octanoyl-ACP => 7-methyl-trans-oct-2-enoyl-ACP + H2O  (cytoplasm)

10. 7-methyl-trans-oct-2-enoyl-ACPNAD+ oxidoreductase (A-specific) (EAR7M8x), EC 1.3.1.9
   7-methyl-trans-oct-2-enoyl-ACP + H+ + NADH => 7-methyl-octanoyl-ACP + NAD+  (cytoplasm)
   Genes: BN986_RS07855

11. 7-methyl-octanoyl-ACPmalonyl-[acyl-carrier-protein] C-acyltransferase (decarboxylating) (3OAS7M8), EC 2.3.1.41
   7-methyl-octanoyl-ACP + H+ + Malonyl-[acyl-carrier protein] => 9-methyl-3-oxo-decanoyl-ACP + acyl carrier protein + CO2  (cytoplasm)
   Genes: (BN986_RS10230 or BN986_RS18290) and (BN986_RS09635 or BN986_RS10235)

12. 9-methyl-3-oxo-decanoyl-ACPNADP+ oxidoreductase (3OAR9M10), EC 1.1.1.100
   9-methyl-3-oxo-decanoyl-ACP + H+ + NADPH <=> 9-methyl-3-hydroxy-decanoyl-ACP + NADP+  (cytoplasm)
   Genes: BN986_RS18430 or BN986_RS23720 or BN986_RS16235 or BN986_RS21760 or BN986_RS18935 or BN986_RS20825 or BN986_RS11460 or BN986_RS07805 or BN986_RS11915 or BN986_RS04675 or BN986_RS01540 or BN986_RS14985 or BN986_RS05680 or BN986_RS20745 or BN986_RS04825 or BN986_RS17455 or BN986_RS04270 or BN986_RS07825 or BN986_RS05230 or BN986_RS14935 or BN986_RS04750 or BN986_RS25540 or BN986_RS13980 or BN986_RS01350

13. 9-methyl-3-hydroxy-decanoyl-ACP hydro-lyase (3HAD9M10), EC 4.2.1.59
   9-methyl-3-hydroxy-decanoyl-ACP => 9-methyl-trans-dec-2-enoyl-ACP + H2O  (cytoplasm)

14. 9-methyl-trans-dec-2-enoyl-ACPNAD+ oxidoreductase (A-specific) (EAR9M10x), EC 1.3.1.9
   9-methyl-trans-dec-2-enoyl-ACP + H+ + NADH => 9-methyl-decanoyl-ACP + NAD+  (cytoplasm)
   Genes: BN986_RS07855

15. 9-methyl-decanoyl-ACPmalonyl-[acyl-carrier-protein] C-acyltransferase (decarboxylating) (3OAS9M10), EC 2.3.1.41
   9-methyl-decanoyl-ACP + H+ + Malonyl-[acyl-carrier protein] => 11-methyl-3-oxo-dodecanoyl-ACP + acyl carrier protein + CO2  (cytoplasm)
   Genes: (BN986_RS18290 or BN986_RS10230) and (BN986_RS09635 or BN986_RS10235)

16. 11-methyl-3-oxo-dodecanoyl-ACPNADP+ oxidoreductase (3OAR11M12), EC 1.1.1.100
   11-methyl-3-oxo-dodecanoyl-ACP + H+ + NADPH <=> 11-methyl-3-hydroxy-dodecanoyl-ACP + NADP+  (cytoplasm)
   Genes: BN986_RS23720 or BN986_RS16235 or BN986_RS21760 or BN986_RS18430 or BN986_RS11460 or BN986_RS18935 or BN986_RS20825 or BN986_RS14985 or BN986_RS05680 or BN986_RS20745 or BN986_RS17455 or BN986_RS04825 or BN986_RS04270 or BN986_RS07805 or BN986_RS11915 or BN986_RS01540 or BN986_RS04675 or BN986_RS14935 or BN986_RS04750 or BN986_RS25540 or BN986_RS13980 or BN986_RS01350 or BN986_RS05230 or BN986_RS07825

17. 11-methyl-3-hydroxy-dodecanoyl-ACP hydro-lyase (3HAD11M12), EC 4.2.1.59
   11-methyl-3-hydroxy-dodecanoyl-ACP => 11-methyl-trans-dodec-2-enoyl-ACP + H2O  (cytoplasm)

18. 11-methyl-trans-dodec-2-enoyl-ACPNAD+ oxidoreductase (A-specific) (EAR11M12x), EC 1.3.1.9
   11-methyl-trans-dodec-2-enoyl-ACP + H+ + NADH => 11-methyl-dodecanoyl-ACP + NAD+  (cytoplasm)
   Genes: BN986_RS07855

19. 11-methyl-dodecanoyl-ACPmalonyl-[acyl-carrier-protein] C-acyltransferase (decarboxylating) (3OAS11M12), EC 2.3.1.41
   11-methyl-dodecanoyl-ACP + H+ + Malonyl-[acyl-carrier protein] => 13-methyl-3-oxo-tetra-decanoyl-ACP + acyl carrier protein + CO2  (cytoplasm)
   Genes: (BN986_RS09635 or BN986_RS10235) and (BN986_RS10230 or BN986_RS18290)

20. 13-methyl-3-oxo-tetra-decanoyl-ACPNADP+ oxidoreductase (3OAR13M14), EC 1.1.1.100
   13-methyl-3-oxo-tetra-decanoyl-ACP + H+ + NADPH <=> 13-methyl-3-hydroxy-tetra-decanoyl-ACP + NADP+  (cytoplasm)
   Genes: BN986_RS11460 or BN986_RS20825 or BN986_RS18935 or BN986_RS21760 or BN986_RS16235 or BN986_RS23720 or BN986_RS18430 or BN986_RS25540 or BN986_RS13980 or BN986_RS01350 or BN986_RS14935 or BN986_RS04750 or BN986_RS05230 or BN986_RS07825 or BN986_RS04270 or BN986_RS17455 or BN986_RS04825 or BN986_RS20745 or BN986_RS14985 or BN986_RS05680 or BN986_RS04675 or BN986_RS01540 or BN986_RS11915 or BN986_RS07805

21. 13-methyl-3-hydroxy-tetra-decanoyl-ACP hydro-lyase (3HAD13M14), EC 4.2.1.59
   13-methyl-3-hydroxy-tetra-decanoyl-ACP => 13-methyl-trans-tetra-dec-2-enoyl-ACP + H2O  (cytoplasm)

22. 13-methyl-trans-tetra-dec-2-enoyl-ACPNAD+ oxidoreductase (A-specific) (EAR13M14x), EC 1.3.1.9
   13-methyl-trans-tetra-dec-2-enoyl-ACP + H+ + NADH => 13-methyl-tetra-decanoyl-ACP + NAD+  (cytoplasm)
   Genes: BN986_RS07855

23. 13-methyl-tetra-decanoyl-ACPmalonyl-[acyl-carrier-protein] C-acyltransferase (decarboxylating) (3OAS13M14), EC 2.3.1.41
   13-methyl-tetra-decanoyl-ACP + H+ + Malonyl-[acyl-carrier protein] => 15-methyl-3-oxo-hexa-decanoyl-ACP + acyl carrier protein + CO2  (cytoplasm)
   Genes: (BN986_RS09635 or BN986_RS10235) and (BN986_RS10230 or BN986_RS18290)

24. 15-methyl-3-oxo-hexa-decanoyl-ACPNADP+ oxidoreductase (3OAR15M16), EC 1.1.1.100
   15-methyl-3-oxo-hexa-decanoyl-ACP + H+ + NADPH <=> 15-methyl-3-hydroxy-hexa-decanoyl-ACP + NADP+  (cytoplasm)
   Genes: BN986_RS21760 or BN986_RS16235 or BN986_RS23720 or BN986_RS18430 or BN986_RS11460 or BN986_RS20825 or BN986_RS18935 or BN986_RS04270 or BN986_RS04825 or BN986_RS17455 or BN986_RS20745 or BN986_RS05680 or BN986_RS14985 or BN986_RS01540 or BN986_RS04675 or BN986_RS11915 or BN986_RS07805 or BN986_RS01350 or BN986_RS25540 or BN986_RS13980 or BN986_RS04750 or BN986_RS14935 or BN986_RS07825 or BN986_RS05230

25. 15-methyl-3-hydroxy-hexa-decanoyl-ACP hydro-lyase (3HAD15M16), EC 4.2.1.59
   15-methyl-3-hydroxy-hexa-decanoyl-ACP => 15-methyl-trans-hexa-dec-2-enoyl-ACP + H2O  (cytoplasm)

26. 15-methyl-trans-hexa-dec-2-enoyl-ACPNAD+ oxidoreductase (A-specific) (EAR15M16x), EC 1.3.1.9
   15-methyl-trans-hexa-dec-2-enoyl-ACP + H+ + NADH => 15-methyl-hexa-decanoyl-ACP + NAD+  (cytoplasm)
   Genes: BN986_RS07855

27. 4-methyl-3-oxo-hexanoyl-ACPmalonyl-[acyl-carrier-protein] C-acyltransferase (decarboxylating) (3OAS4M3O6), EC 2.3.1.41
   2-methylbutanoyl-ACP,2-methylbutyryl-ACP + H+ + Malonyl-[acyl-carrier protein] => 4-methyl-3-oxo-hexanoyl-ACP + acyl carrier protein + CO2  (cytoplasm)
   Genes: (BN986_RS10230 or BN986_RS18290) and (BN986_RS10235 or BN986_RS09635)

28. 4-methyl-3-oxo-hexanoyl-ACPNADP+ oxidoreductase (3OAR4M6), EC 1.1.1.100
   4-methyl-3-oxo-hexanoyl-ACP + H+ + NADPH <=> 4-methyl-3-hydroxy-hexanoyl-ACP + NADP+  (cytoplasm)
   Genes: BN986_RS20825 or BN986_RS18935 or BN986_RS11460 or BN986_RS18430 or BN986_RS23720 or BN986_RS16235 or BN986_RS21760 or BN986_RS07825 or BN986_RS05230 or BN986_RS04750 or BN986_RS14935 or BN986_RS13980 or BN986_RS25540 or BN986_RS01350 or BN986_RS11915 or BN986_RS07805 or BN986_RS01540 or BN986_RS04675 or BN986_RS20745 or BN986_RS05680 or BN986_RS14985 or BN986_RS04270 or BN986_RS04825 or BN986_RS17455

29. 4-methyl-3-hydroxy-hexanoyl-ACP hydro-lyase (3HAD4M6), EC 4.2.1.59
   4-methyl-3-hydroxy-hexanoyl-ACP => 4-methyl-trans-hex-2-enoyl-ACP + H2O  (cytoplasm)

30. 4-methyl-trans-hex-2-enoyl-ACPNAD+ oxidoreductase (A-specific) (EAR4M6x), EC 1.3.1.9
   4-methyl-trans-hex-2-enoyl-ACP + H+ + NADH => 4-methyl-hexanoyl-ACP + NAD+  (cytoplasm)
   Genes: BN986_RS07855

31. 4-methyl-hexanoyl-ACPmalonyl-[acyl-carrier-protein] C-acyltransferase (decarboxylating) (3OAS4M6), EC 2.3.1.41
   4-methyl-hexanoyl-ACP + H+ + Malonyl-[acyl-carrier protein] => 6-methyl-3-oxo-octanoyl-ACP + acyl carrier protein + CO2  (cytoplasm)
   Genes: (BN986_RS10230 or BN986_RS18290) and (BN986_RS09635 or BN986_RS10235)

32. 6-methyl-3-oxo-octanoyl-ACPNADP+ oxidoreductase (3OAR6M8), EC 1.1.1.100
   6-methyl-3-oxo-octanoyl-ACP + H+ + NADPH <=> 6-methyl-3-hydroxy-octanoyl-ACP + NADP+  (cytoplasm)
   Genes: BN986_RS05230 or BN986_RS07825 or BN986_RS04750 or BN986_RS14935 or BN986_RS13980 or BN986_RS25540 or BN986_RS01350 or BN986_RS11915 or BN986_RS07805 or BN986_RS01540 or BN986_RS04675 or BN986_RS20745 or BN986_RS05680 or BN986_RS14985 or BN986_RS04270 or BN986_RS04825 or BN986_RS17455 or BN986_RS20825 or BN986_RS18935 or BN986_RS11460 or BN986_RS18430 or BN986_RS16235 or BN986_RS23720 or BN986_RS21760

33. 6-methyl-3-hydroxy-octanoyl-ACP hydro-lyase (3HAD6M8), EC 4.2.1.59
   6-methyl-3-hydroxy-octanoyl-ACP => 6-methyl-trans-oct-2-enoyl-ACP + H2O  (cytoplasm)

34. 6-methyl-trans-oct-2-enoyl-ACPNAD+ oxidoreductase (A-specific) (EAR6M8x), EC 1.3.1.9
   6-methyl-trans-oct-2-enoyl-ACP + H+ + NADH => 6-methyl-octanoyl-ACP + NAD+  (cytoplasm)
   Genes: BN986_RS07855

35. 6-methyl-octanoyl-ACPmalonyl-[acyl-carrier-protein] C-acyltransferase (decarboxylating) (3OAS6M8), EC 2.3.1.41
   6-methyl-octanoyl-ACP + H+ + Malonyl-[acyl-carrier protein] => 8-methyl-3-oxo-decanoyl-ACP + acyl carrier protein + CO2  (cytoplasm)
   Genes: (BN986_RS18290 or BN986_RS10230) and (BN986_RS09635 or BN986_RS10235)

36. 8-methyl-3-oxo-decanoyl-ACPNADP+ oxidoreductase (3OAR8M10), EC 1.1.1.100
   8-methyl-3-oxo-decanoyl-ACP + H+ + NADPH <=> 8-methyl-3-hydroxy-decanoyl-ACP + NADP+  (cytoplasm)
   Genes: BN986_RS11460 or BN986_RS18935 or BN986_RS20825 or BN986_RS21760 or BN986_RS23720 or BN986_RS16235 or BN986_RS18430 or BN986_RS01350 or BN986_RS25540 or BN986_RS13980 or BN986_RS04750 or BN986_RS14935 or BN986_RS07825 or BN986_RS05230 or BN986_RS17455 or BN986_RS04825 or BN986_RS04270 or BN986_RS05680 or BN986_RS14985 or BN986_RS20745 or BN986_RS01540 or BN986_RS04675 or BN986_RS07805 or BN986_RS11915

37. 8-methyl-3-hydroxy-decanoyl-ACP hydro-lyase (3HAD8M10), EC 4.2.1.59
   8-methyl-3-hydroxy-decanoyl-ACP => 8-methyl-trans-dec-2-enoyl-ACP + H2O  (cytoplasm)

38. 8-methyl-trans-dec-2-enoyl-ACPNAD+ oxidoreductase (A-specific) (EAR8M10x), EC 1.3.1.9
   8-methyl-trans-dec-2-enoyl-ACP + H+ + NADH => 8-methyl-decanoyl-ACP + NAD+  (cytoplasm)
   Genes: BN986_RS07855

39. 8-methyl-decanoyl-ACPmalonyl-[acyl-carrier-protein] C-acyltransferase (decarboxylating) (3OAS8M10), EC 2.3.1.41
   8-methyl-decanoyl-ACP + H+ + Malonyl-[acyl-carrier protein] => 10-methyl-3-oxo-dodecanoyl-ACP + acyl carrier protein + CO2  (cytoplasm)
   Genes: (BN986_RS09635 or BN986_RS10235) and (BN986_RS18290 or BN986_RS10230)

40. 10-methyl-3-oxo-dodecanoyl-ACPNADP+ oxidoreductase (3OAR10M12), EC 1.1.1.100
   10-methyl-3-oxo-dodecanoyl-ACP + H+ + NADPH <=> 10-methyl-3-hydroxy-dodecanoyl-ACP + NADP+  (cytoplasm)
   Genes: BN986_RS05680 or BN986_RS14985 or BN986_RS20745 or BN986_RS17455 or BN986_RS04825 or BN986_RS04270 or BN986_RS07805 or BN986_RS11915 or BN986_RS04675 or BN986_RS01540 or BN986_RS14935 or BN986_RS04750 or BN986_RS13980 or BN986_RS25540 or BN986_RS01350 or BN986_RS07825 or BN986_RS05230 or BN986_RS16235 or BN986_RS23720 or BN986_RS21760 or BN986_RS18430 or BN986_RS11460 or BN986_RS18935 or BN986_RS20825

41. 10-methyl-3-hydroxy-dodecanoyl-ACP hydro-lyase (3HAD10M12), EC 4.2.1.59
   10-methyl-3-hydroxy-dodecanoyl-ACP => 10-methyl-trans-dodec-2-enoyl-ACP + H2O  (cytoplasm)

42. 10-methyl-trans-dodec-2-enoyl-ACPNAD+ oxidoreductase (A-specific) (EAR10M12x), EC 1.3.1.9
   10-methyl-trans-dodec-2-enoyl-ACP + H+ + NADH => 10-methyl-dodecanoyl-ACP + NAD+  (cytoplasm)
   Genes: BN986_RS07855

43. 10-methyl-dodecanoyl-ACPmalonyl-[acyl-carrier-protein] C-acyltransferase (decarboxylating) (3OAS10M12), EC 2.3.1.41
   10-methyl-dodecanoyl-ACP + H+ + Malonyl-[acyl-carrier protein] => 12-methyl-3-oxo-tetra-decanoyl-ACP + acyl carrier protein + CO2  (cytoplasm)
   Genes: (BN986_RS18290 or BN986_RS10230) and (BN986_RS10235 or BN986_RS09635)

44. 12-methyl-3-oxo-tetra-decanoyl-ACPNADP+ oxidoreductase (3OAR12M14), EC 1.1.1.100
   12-methyl-3-oxo-tetra-decanoyl-ACP + H+ + NADPH <=> 12-methyl-3-hydroxy-tetra-decanoyl-ACP + NADP+  (cytoplasm)
   Genes: BN986_RS20825 or BN986_RS18935 or BN986_RS11460 or BN986_RS18430 or BN986_RS16235 or BN986_RS23720 or BN986_RS21760 or BN986_RS05230 or BN986_RS07825 or BN986_RS14935 or BN986_RS04750 or BN986_RS25540 or BN986_RS13980 or BN986_RS01350 or BN986_RS11915 or BN986_RS07805 or BN986_RS04675 or BN986_RS01540 or BN986_RS20745 or BN986_RS05680 or BN986_RS14985 or BN986_RS04270 or BN986_RS04825 or BN986_RS17455

45. 12-methyl-3-hydroxy-tetra-decanoyl-ACP hydro-lyase (3HAD12M14), EC 4.2.1.59
   12-methyl-3-hydroxy-tetra-decanoyl-ACP => 12-methyl-trans-tetra-dec-2-enoyl-ACP + H2O  (cytoplasm)

46. 12-methyl-trans-tetra-dec-2-enoyl-ACPNAD+ oxidoreductase (A-specific) (EAR12M14x), EC 1.3.1.9
   12-methyl-trans-tetra-dec-2-enoyl-ACP + H+ + NADH => 12-methyl-tetra-decanoyl-ACP + NAD+  (cytoplasm)
   Genes: BN986_RS07855

47. 12-methyl-tetra-decanoyl-ACPmalonyl-[acyl-carrier-protein] C-acyltransferase (decarboxylating) (3OAS12M14), EC 2.3.1.41
   12-methyl-tetra-decanoyl-ACP + H+ + Malonyl-[acyl-carrier protein] => 14-methyl-3-oxo-hexa-decanoyl-ACP + acyl carrier protein + CO2  (cytoplasm)
   Genes: (BN986_RS10230 or BN986_RS18290) and (BN986_RS09635 or BN986_RS10235)

48. 14-methyl-3-oxo-hexa-decanoyl-ACPNADP+ oxidoreductase (3OAR14M16), EC 1.1.1.100
   14-methyl-3-oxo-hexa-decanoyl-ACP + H+ + NADPH <=> 14-methyl-3-hydroxy-hexa-decanoyl-ACP + NADP+  (cytoplasm)
   Genes: BN986_RS11460 or BN986_RS18935 or BN986_RS20825 or BN986_RS21760 or BN986_RS23720 or BN986_RS16235 or BN986_RS18430 or BN986_RS01350 or BN986_RS25540 or BN986_RS13980 or BN986_RS14935 or BN986_RS04750 or BN986_RS05230 or BN986_RS07825 or BN986_RS04825 or BN986_RS17455 or BN986_RS04270 or BN986_RS05680 or BN986_RS14985 or BN986_RS20745 or BN986_RS01540 or BN986_RS04675 or BN986_RS07805 or BN986_RS11915

49. 14-methyl-3-hydroxy-hexa-decanoyl-ACP hydro-lyase (3HAD14M16), EC 4.2.1.59
   14-methyl-3-hydroxy-hexa-decanoyl-ACP => 14-methyl-trans-hexa-dec-2-enoyl-ACP + H2O  (cytoplasm)

50. 14-methyl-trans-hexa-dec-2-enoyl-ACPNAD+ oxidoreductase (A-specific) (EAR14M16x), EC 1.3.1.9
   14-methyl-trans-hexa-dec-2-enoyl-ACP + H+ + NADH => 14-methyl-hexa-decanoyl-ACP + NAD+  (cytoplasm)
   Genes: BN986_RS07855

51. enoyl-[acyl-carrier-protein] reductase (NADH) (n-C10:0) (EAR100x), EC 1.3.1.9
   H+ + NADH + trans-Dec-2-enoyl-[acyl-carrier protein] => Decanoyl-ACP (n-C10:0ACP) + NAD+  (cytoplasm)
   Genes: BN986_RS07855

52. 3-oxoacyl-[acyl-carrier-protein] synthase (n-C12:0) (3OAS120), EC 2.3.1.41
   Decanoyl-ACP (n-C10:0ACP) + H+ + Malonyl-[acyl-carrier protein] => 3-Oxododecanoyl-[acyl-carrier protein] + acyl carrier protein + CO2  (cytoplasm)
   Genes: (BN986_RS10230 or BN986_RS18290) and (BN986_RS10235 or BN986_RS09635)

53. 3-oxoacyl-[acyl-carrier-protein] reductase (n-C12:0) (3OAR120), EC 1.1.1.100
   3-Oxododecanoyl-[acyl-carrier protein] + H+ + NADPH <=> (R)-3-Hydroxydodecanoyl-[acyl-carrier protein] + NADP+  (cytoplasm)
   Genes: BN986_RS20745 or BN986_RS14985 or BN986_RS05680 or BN986_RS04270 or BN986_RS17455 or BN986_RS04825 or BN986_RS11915 or BN986_RS07805 or BN986_RS01540 or BN986_RS04675 or BN986_RS14935 or BN986_RS04750 or BN986_RS25540 or BN986_RS01350 or BN986_RS13980 or BN986_RS07825 or BN986_RS05230 or BN986_RS16235 or BN986_RS23720 or BN986_RS21760 or BN986_RS18430 or BN986_RS11460 or BN986_RS20825 or BN986_RS18935

54. 10-methyl-trans-undec-2-enoyl-ACPNAD+ oxidoreductase (A-specific) (EAR10M11x), EC 1.3.1.9
   10-methyl-trans-undec-2-enoyl-ACP + H+ + NADH => 10-methyl-undecanoyl-ACP + NAD+  (cytoplasm)
   Genes: BN986_RS07855

55. 10-methyl-undecanoyl-ACPmalonyl-[acyl-carrier-protein] C-acyltransferase (decarboxylating) (3OAS10M11), EC 2.3.1.41
   10-methyl-undecanoyl-ACP + H+ + Malonyl-[acyl-carrier protein] => 12-methyl-3-oxo-tridecanoyl-ACP + acyl carrier protein + CO2  (cytoplasm)
   Genes: (BN986_RS10230 or BN986_RS18290) and (BN986_RS09635 or BN986_RS10235)

56. 12-methyl-3-oxo-tridecanoyl-ACPNADP+ oxidoreductase (3OAR12M13), EC 1.1.1.100
   12-methyl-3-oxo-tridecanoyl-ACP + H+ + NADPH <=> 12-methyl-3-hydroxy-tridecanoyl-ACP + NADP+  (cytoplasm)
   Genes: BN986_RS11460 or BN986_RS18935 or BN986_RS20825 or BN986_RS16235 or BN986_RS23720 or BN986_RS21760 or BN986_RS18430 or BN986_RS04750 or BN986_RS14935 or BN986_RS25540 or BN986_RS13980 or BN986_RS01350 or BN986_RS07825 or BN986_RS05230 or BN986_RS05680 or BN986_RS14985 or BN986_RS20745 or BN986_RS17455 or BN986_RS04825 or BN986_RS04270 or BN986_RS07805 or BN986_RS11915 or BN986_RS04675 or BN986_RS01540

57. enoyl-[acyl-carrier-protein] reductase (NADH) (n-C12:0) (EAR120x), EC 1.3.1.9
   H+ + NADH + trans-Dodec-2-enoyl-[acyl-carrier protein] => Dodecanoyl-ACP (n-C12:0ACP) + NAD+  (cytoplasm)
   Genes: BN986_RS07855

58. 3-oxoacyl-[acyl-carrier-protein] synthase (n-C14:0) (3OAS140), EC 2.3.1.41
   Dodecanoyl-ACP (n-C12:0ACP) + H+ + Malonyl-[acyl-carrier protein] => 3-Oxotetradecanoyl-[acyl-carrier protein] + acyl carrier protein + CO2  (cytoplasm)
   Genes: (BN986_RS10235 or BN986_RS09635) and (BN986_RS18290 or BN986_RS10230)

59. 3-oxoacyl-[acyl-carrier-protein] reductase (n-C14:0) (3OAR140), EC 1.1.1.100
   3-Oxotetradecanoyl-[acyl-carrier protein] + H+ + NADPH <=> (R)-3-Hydroxytetradecanoyl-[acyl-carrier protein] + NADP+  (cytoplasm)
   Genes: BN986_RS20825 or BN986_RS18935 or BN986_RS11460 or BN986_RS18430 or BN986_RS23720 or BN986_RS16235 or BN986_RS21760 or BN986_RS07825 or BN986_RS05230 or BN986_RS04750 or BN986_RS14935 or BN986_RS25540 or BN986_RS01350 or BN986_RS13980 or BN986_RS11915 or BN986_RS07805 or BN986_RS04675 or BN986_RS01540 or BN986_RS20745 or BN986_RS14985 or BN986_RS05680 or BN986_RS04270 or BN986_RS04825 or BN986_RS17455